MapMan bin: Nucleotide metabolism > purines > catabolism > NSH1-NSH2 nucleoside hydrolase heterodimer
Species: Phyllostachys edulis
Database: MapMan bin assignment (PLAZA 5.0)
Identifier: 6.1.5.3
Parent bin: Nucleotide metabolism > purines > catabolism
Child terms with annotated genes: Nucleotide metabolism > purines > catabolism > NSH1-NSH2 nucleoside hydrolase heterodimer > component NSH1 (4); Nucleotide metabolism > purines > catabolism > NSH1-NSH2 nucleoside hydrolase heterodimer > component NSH2 (1)

Nucleotide metabolism > purines > catabolism > NSH1-NSH2 nucleoside hydrolase heterodimer > component NSH1 (4):
PH02Gene33220, PH02Gene37632, PH02Gene44392, PH02Gene34488

Nucleotide metabolism > purines > catabolism > NSH1-NSH2 nucleoside hydrolase heterodimer > component NSH2 (1):
- PH02Gene49712
